Monobactam biosynthesis - Streptococcus toyakuensis
KEGG pathway stoy00261
Organism: Streptococcus toyakuensis (Prokaryotes > Bacteria > Bacilli > Streptococcus)
The steps and any description are KEGG's general ones. This genome's genes are matched to them by orthology.
Class: Metabolism > Biosynthesis of other secondary metabolites

## Reactions
* L-Aspartate => 4-Phospho-L-aspartate. ATP + L-Aspartate <=> ADP + 4-Phospho-L-aspartate (R00480, EC 2.7.2.4). Catalysed by aspartate kinase: STYK_16090.
* Pyruvate + L-Aspartate 4-semialdehyde => (2S,4S)-4-Hydroxy-2,3,4,5-tetrahydrodipicolinate. L-Aspartate 4-semialdehyde + Pyruvate <=> (2S,4S)-4-Hydroxy-2,3,4,5-tetrahydrodipicolinate + H2O (R10147, EC 4.3.3.7). Catalysed by 4-hydroxy-tetrahydrodipicolinate synthase: dapA (STYK_10460).
* (2S,4S)-4-Hydroxy-2,3,4,5-tetrahydrodipicolinate => 2,3,4,5-Tetrahydrodipicolinate. 2,3,4,5-Tetrahydrodipicolinate + NAD+ + H2O <=> (2S,4S)-4-Hydroxy-2,3,4,5-tetrahydrodipicolinate + NADH + H+ (R04198, EC 1.17.1.8). Catalysed by 4-hydroxy-tetrahydrodipicolinate reductase: dapB (STYK_14830).
* (2S,4S)-4-Hydroxy-2,3,4,5-tetrahydrodipicolinate => 2,3,4,5-Tetrahydrodipicolinate. 2,3,4,5-Tetrahydrodipicolinate + NADP+ + H2O <=> (2S,4S)-4-Hydroxy-2,3,4,5-tetrahydrodipicolinate + NADPH + H+ (R04199, EC 1.17.1.8). Catalysed by 4-hydroxy-tetrahydrodipicolinate reductase: dapB.

## Other genes on the map
* asd (STYK_10470): aspartate-semialdehyde dehydrogenase [K00133; EC 1.2.1.11]
